# COL5A1
Organism: Gallus gallus

Receptors in cell-cell communication lists:
1. DDR1: listed by ConnectomeDB2025; inferred from the human pair; PMID 9659900
2. DDR2: listed by ConnectomeDB2025; inferred from the human pair; PMID 9659900
3. ITGA2: listed by ConnectomeDB2025; inferred from the human pair; PMID 14970208
4. ITGB1 (Integrin beta-1): listed by ConnectomeDB2025; inferred from the human pair; PMID 14970208
5. SDC3 (Syndecan-3): listed by ConnectomeDB2025; inferred from the human pair; PMID 11751872